# Cellular respiration > pyruvate oxidation

Organism: Galdieria sulphuraria
Source: MapMan bin assignment (Mercator4 X4, Ensembl Plants 39)

Cellular respiration > pyruvate oxidation > mitochondrial pyruvate dehydrogenase complex (7):
Gasu_13110 Gasu_14450 Gasu_15110 Gasu_17610 Gasu_22810 Gasu_46140 Gasu_57350

Identifier: 2.2
Parent bin: Cellular respiration
Child terms with annotated genes: Cellular respiration > pyruvate oxidation > mitochondrial pyruvate dehydrogenase complex (7)
